Organism: Microbacterium rhizomatis. Proteins placed by automatic annotation (unreviewed entries).

Sub-pathway: L-seryl-tRNA(Sec) from L-serine and tRNA(Sec)
Step 1 of 1: serine--tRNA ligase (EC 6.1.1.11). Genes: serS (F6B43_11950, A0A5J5J0Q7)
  tRNA(Ser) + L-serine + ATP = L-seryl-tRNA(Ser) + AMP + diphosphate + H(+) [RHEA:12292]
  tRNA(Sec) + L-serine + ATP = L-seryl-tRNA(Sec) + AMP + diphosphate + H(+) [RHEA:42580]

Pathway: selenocysteinyl-tRNA(Sec) biosynthesis (aminoacyl-trna biosynthesis) in Microbacterium rhizomatis.
